Pathway: Glycolysis / Gluconeogenesis - Microbacterium aurugineum
KEGG pathway maug00010
Organism: Microbacterium aurugineum (Prokaryotes > Bacteria > Actinomycetota > Microbacterium)
The steps and any description are KEGG's general ones. This genome's genes are matched to them by orthology.
Class: Metabolism > Carbohydrate metabolism

## Glycolysis (Embden-Meyerhof pathway), glucose => pyruvate (module M00001, complete in this genome)
(1) alpha-D-Glucose => alpha-D-Glucose 6-phosphate. ATP + alpha-D-Glucose <=> ADP + alpha-D-Glucose 6-phosphate (R01786, EC 2.7.1.2). Catalysed by glucokinase: KV397_00220, KV397_01275, KV397_09130, KV397_11995, KV397_15730, KV397_16160. Alternatively: Polyphosphate + alpha-D-Glucose <=> Polyphosphate + alpha-D-Glucose 6-phosphate (R02189, EC 2.7.1.63). Catalysed by polyphosphate glucokinase: KV397_07440.
(2) alpha-D-Glucose 6-phosphate <=> D-Fructose 6-phosphate (R13199, EC 5.3.1.9). Catalysed by glucose-6-phosphate isomerase: KV397_07145; glucose-6-phosphate isomerase, archaeal: KV397_01920.
(3) D-Fructose 6-phosphate => D-Fructose 1,6-bisphosphate. ATP + D-Fructose 6-phosphate <=> ADP + D-Fructose 1,6-bisphosphate (R00756, EC 2.7.1.11). Catalysed by ATP-dependent phosphofructokinase / diphosphate-dependent phosphofructokinase: KV397_09545.
(4) D-Fructose 1,6-bisphosphate <=> Glycerone phosphate + D-Glyceraldehyde 3-phosphate (R01068, EC 4.1.2.13). Catalysed by fructose-bisphosphate aldolase, class II: fbaA (KV397_11065), KV397_12295, KV397_16150.
(5) Glycerone phosphate <=> D-Glyceraldehyde 3-phosphate. D-Glyceraldehyde 3-phosphate <=> Glycerone phosphate (R01015, EC 5.3.1.1). Catalysed by triosephosphate isomerase (TIM): KV397_03190, tpiA (KV397_06535).
(6) D-Glyceraldehyde 3-phosphate <=> 3-Phospho-D-glyceroyl phosphate. D-Glyceraldehyde 3-phosphate + Orthophosphate + NAD+ <=> 3-Phospho-D-glyceroyl phosphate + NADH + H+ (R01061, EC 1.2.1.12). Catalysed by glyceraldehyde 3-phosphate dehydrogenase (phosphorylating): gap (KV397_06525), KV397_11455.
(7) 3-Phospho-D-glyceroyl phosphate <=> 3-Phospho-D-glycerate. ATP + 3-Phospho-D-glycerate <=> ADP + 3-Phospho-D-glyceroyl phosphate (R01512, EC 2.7.2.3). Catalysed by phosphoglycerate kinase: KV397_06530.
(8) 3-Phospho-D-glycerate <=> 2-Phospho-D-glycerate. 2-Phospho-D-glycerate <=> 3-Phospho-D-glycerate (R01518, EC 5.4.2.11). Catalysed by 2,3-bisphosphoglycerate-dependent phosphoglycerate mutase: KV397_04365; 2,3-bisphosphoglycerate-dependent phosphoglycerate mutase: KV397_08760.
(9) 2-Phospho-D-glycerate <=> Phosphoenolpyruvate. 2-Phospho-D-glycerate <=> Phosphoenolpyruvate + H2O (R00658, EC 4.2.1.11). Catalysed by enolase 1/2/3: eno (KV397_11220).
(10) Phosphoenolpyruvate => Pyruvate. ATP + Pyruvate <=> ADP + Phosphoenolpyruvate (R00200, EC 2.7.1.40). Catalysed by pyruvate kinase: pyk (KV397_08095).

## Gluconeogenesis, oxaloacetate => fructose-6P (module M00003, complete in this genome)
(1) Oxaloacetate => Phosphoenolpyruvate. GTP + Oxaloacetate <=> GDP + Phosphoenolpyruvate + CO2 (R00431, EC 4.1.1.32). Catalysed by phosphoenolpyruvate carboxykinase (GTP): KV397_11440. Alternatively: ITP + Oxaloacetate <=> IDP + Phosphoenolpyruvate + CO2 (R00726, EC 4.1.1.32). Catalysed by phosphoenolpyruvate carboxykinase (GTP): KV397_11440.
(2) Phosphoenolpyruvate <=> 2-Phospho-D-glycerate. Reaction R00658 (eno), as in step 9 of module M00001.
(3) 2-Phospho-D-glycerate <=> 3-Phospho-D-glycerate. Reaction R01518 (KV397_04365, KV397_08760), as in step 8 of module M00001.
(4) 3-Phospho-D-glycerate <=> 3-Phospho-D-glyceroyl phosphate. Reaction R01512 (KV397_06530), as in step 7 of module M00001.
(5) 3-Phospho-D-glyceroyl phosphate <=> D-Glyceraldehyde 3-phosphate. Reaction R01061 (gap, KV397_11455), as in step 6 of module M00001.
(6) D-Glyceraldehyde 3-phosphate <=> Glycerone phosphate. Reaction R01015 (KV397_03190, tpiA), as in step 5 of module M00001.
(7) Glycerone phosphate + D-Glyceraldehyde 3-phosphate <=> D-Fructose 1,6-bisphosphate. Reaction R01068 (fbaA, KV397_12295, KV397_16150), as in step 4 of module M00001.
(8) D-Fructose 1,6-bisphosphate => D-Fructose 6-phosphate. D-Fructose 1,6-bisphosphate + H2O <=> D-Fructose 6-phosphate + Orthophosphate (R00762, EC 3.1.3.11). Catalysed by fructose-1,6-bisphosphatase II: glpX (KV397_11060).

## Pyruvate oxidation, pyruvate => acetyl-CoA (module M00307, complete in this genome)
(1) Pyruvate + Thiamin diphosphate => 2-(alpha-Hydroxyethyl)thiamine diphosphate. Pyruvate + Thiamin diphosphate <=> 2-(alpha-Hydroxyethyl)thiamine diphosphate + CO2 (R00014, EC 1.2.4.1). Catalysed by pyruvate dehydrogenase E1 component: aceE (KV397_07370).
(2) 2-(alpha-Hydroxyethyl)thiamine diphosphate + Enzyme N6-(lipoyl)lysine <=> [Dihydrolipoyllysine-residue acetyltransferase] S-acetyldihydrolipoyllysine + Thiamin diphosphate (R03270, EC 1.2.4.1). Catalysed by pyruvate dehydrogenase E1 component: aceE.
(3) [Dihydrolipoyllysine-residue acetyltransferase] S-acetyldihydrolipoyllysine <=> Acetyl-CoA + Enzyme N6-(dihydrolipoyl)lysine. Acetyl-CoA + Enzyme N6-(dihydrolipoyl)lysine <=> CoA + [Dihydrolipoyllysine-residue acetyltransferase] S-acetyldihydrolipoyllysine (R02569, EC 2.3.1.12). Catalysed by pyruvate dehydrogenase E2 component (dihydrolipoyllysine-residue acetyltransferase): sucB (KV397_07500).
Alternative to steps 1-3: Pyruvate => Acetyl-CoA. Pyruvate + CoA + NAD+ <=> Acetyl-CoA + CO2 + NADH + H+ (R00209, EC 1.2.1.104). Catalysed by pyruvate dehydrogenase E1 component: aceE; dihydrolipoyl dehydrogenase: lpdA (KV397_06140), lpdA (KV397_07505); pyruvate dehydrogenase E2 component (dihydrolipoyllysine-residue acetyltransferase): sucB.
(4) Enzyme N6-(dihydrolipoyl)lysine <=> Enzyme N6-(lipoyl)lysine. Enzyme N6-(dihydrolipoyl)lysine + NAD+ <=> Enzyme N6-(lipoyl)lysine + NADH + H+ (R07618, EC 1.8.1.4). Catalysed by dihydrolipoyl dehydrogenase: lpdA.

## Further reactions
alpha-D-Glucose <=> beta-D-Glucose (R01602, EC 5.1.3.3). Catalysed by aldose 1-epimerase: KV397_02680, KV397_14590.
beta-D-Glucose => beta-D-Glucose 6-phosphate. ATP + beta-D-Glucose <=> ADP + beta-D-Glucose 6-phosphate (R01600, EC 2.7.1.2). Catalysed by glucokinase: KV397_00220, KV397_01275, KV397_09130, KV397_11995, KV397_15730, KV397_16160.
beta-D-Glucose => beta-D-Glucose 6-phosphate. Polyphosphate + beta-D-Glucose <=> Polyphosphate + beta-D-Glucose 6-phosphate (R02187, EC 2.7.1.63). Catalysed by polyphosphate glucokinase: KV397_07440.
alpha-D-Glucose 6-phosphate <=> beta-D-Glucose 6-phosphate (R02739, EC 5.3.1.9). Catalysed by glucose-6-phosphate isomerase: KV397_07145; glucose-6-phosphate isomerase, archaeal: KV397_01920.
alpha-D-Glucose 6-phosphate <=> beta-D-Fructose 6-phosphate (R02740, EC 5.3.1.9). Catalysed by glucose-6-phosphate isomerase: KV397_07145; glucose-6-phosphate isomerase, archaeal: KV397_01920.
D-Fructose 6-phosphate <=> D-Fructose 1,6-bisphosphate. Diphosphate + D-Fructose 6-phosphate <=> Orthophosphate + D-Fructose 1,6-bisphosphate (R00764, EC 2.7.1.90). Catalysed by ATP-dependent phosphofructokinase / diphosphate-dependent phosphofructokinase: KV397_09545.
Pyruvate <=> Phosphoenolpyruvate. ATP + Pyruvate + H2O <=> AMP + Phosphoenolpyruvate + Orthophosphate (R00199, EC 2.7.9.2). Catalysed by pyruvate, water dikinase: ppsA (KV397_02585).
Acetate => Acetyl-CoA. ATP + Acetate + CoA <=> AMP + Diphosphate + Acetyl-CoA (R00235, EC 6.2.1.1). Catalysed by acetyl-CoA synthetase: KV397_00330, acs (KV397_04190), acs (KV397_06455).
Acetaldehyde <=> Acetate. Acetaldehyde + NAD+ + H2O <=> Acetate + NADH + H+ (R00710, EC 1.2.1.3). Catalysed by aldehyde dehydrogenase (NAD+): KV397_06595, KV397_16505.
Acetaldehyde <=> Acetate. Acetaldehyde + NADP+ + H2O <=> Acetate + NADPH + H+ (R00711, EC 1.2.1.-). Catalysed by aldehyde dehydrogenase: KV397_16950.
(S)-Lactate <=> Pyruvate. (S)-Lactate + NAD+ <=> Pyruvate + NADH + H+ (R00703, EC 1.1.1.27). Catalysed by L-lactate dehydrogenase: KV397_07395.
D-Glucose 1-phosphate <=> alpha-D-Glucose 6-phosphate (R00959, EC 5.4.2.2). Catalysed by phosphoglucomutase: pgm (KV397_02225).

## Modules complete in this genome
Glycolysis, core module involving three-carbon compounds (M00002)
Gluconeogenesis, oxaloacetate => fructose-6P (M00003)
Glycolysis (Embden-Meyerhof pathway), glucose => pyruvate (M00001)
Pyruvate oxidation, pyruvate => acetyl-CoA (M00307)
